# Coenzyme metabolism > coenzyme A biosynthesis

Organism: Lactuca sativa
Source: MapMan bin assignment (PLAZA 5.0)

Coenzyme metabolism > coenzyme A biosynthesis > pantothenate biosynthesis (2):
- Lsat_1_v5_gn_4_35260
- Lsat_1_v5_gn_8_90101

Coenzyme metabolism > coenzyme A biosynthesis > pantothenate kinase (3):
Lsat_1_v5_gn_4_75160, Lsat_1_v5_gn_5_14761, Lsat_1_v5_gn_8_153841

Coenzyme metabolism > coenzyme A biosynthesis > phosphopantothenoylcysteine synthetase (2):
Lsat_1_v5_gn_6_68860 Lsat_1_v5_gn_9_70200

Coenzyme metabolism > coenzyme A biosynthesis > phosphopantothenoylcysteine decarboxylase (2):
Lsat_1_v5_gn_1_28461, Lsat_1_v5_gn_5_13160

Coenzyme metabolism > coenzyme A biosynthesis > phosphopantetheine adenylyl transferase (2):
- Lsat_1_v5_gn_4_148240
- Lsat_1_v5_gn_2_77221

Coenzyme metabolism > coenzyme A biosynthesis > dephospho-coenzyme A kinase (1):
Lsat_1_v5_gn_8_54720

Identifier: 7.4
Parent bin: Coenzyme metabolism
Child terms with annotated genes: Coenzyme metabolism > coenzyme A biosynthesis > pantothenate biosynthesis (2); Coenzyme metabolism > coenzyme A biosynthesis > pantothenate kinase (3); Coenzyme metabolism > coenzyme A biosynthesis > phosphopantothenoylcysteine synthetase (2); Coenzyme metabolism > coenzyme A biosynthesis > phosphopantothenoylcysteine decarboxylase (2); Coenzyme metabolism > coenzyme A biosynthesis > phosphopantetheine adenylyl transferase (2); Coenzyme metabolism > coenzyme A biosynthesis > dephospho-coenzyme A kinase (1)
